Organism: Bradyrhizobium cytisi. Proteins placed by automatic annotation (unreviewed entries).

Member: fructose-bisphosphate aldolase (EC 4.1.2.13). Genes: FXB38_40170 (A0A5S4W096), FXB38_30045 (A0A5S4W9H0)
  beta-D-fructose 1,6-bisphosphate = D-glyceraldehyde 3-phosphate + dihydroxyacetone phosphate [RHEA:14729]

Pathway: Calvin cycle (carbohydrate biosynthesis) in Bradyrhizobium cytisi.
